Organism: Klebsormidium nitens. Proteins placed by automatic annotation (unreviewed entries).

Sub-pathway: 2-amino-4-hydroxy-6-hydroxymethyl-7,8-dihydropteridine diphosphate from 7,8-dihydroneopterin triphosphate
Step 3 of 4: dihydroneopterin aldolase (EC 4.1.2.25). Genes: KFL_002170120 (A0A1Y1IA90)
  7,8-dihydroneopterin = 6-hydroxymethyl-7,8-dihydropterin + glycolaldehyde [RHEA:10540]

Sub-pathway: 4-aminobenzoate from chorismate
Step 1 of 2: aminodeoxychorismate synthase (EC 2.6.1.85). Genes: KFL_001980190 (A0A1Y1I7E4)
  chorismate + L-glutamine = 4-amino-4-deoxychorismate + L-glutamate [RHEA:11672]

Sub-pathway: 7,8-dihydrofolate from 2-amino-4-hydroxy-6-hydroxymethyl-7,8-dihydropteridine diphosphate and 4-aminobenzoate
Step 1 of 2: dihydropteroate synthase (EC 2.5.1.15); 2-amino-4-hydroxy-6-hydroxymethyldihydropteridine diphosphokinase (EC 2.7.6.3). Genes: KFL_004090070 (A0A1Y1IB64)
  (7,8-dihydropterin-6-yl)methyl diphosphate + 4-aminobenzoate = 7,8-dihydropteroate + diphosphate [RHEA:19949]
  6-hydroxymethyl-7,8-dihydropterin + ATP = (7,8-dihydropterin-6-yl)methyl diphosphate + AMP + H(+) [RHEA:11412]

Sub-pathway: 5,6,7,8-tetrahydrofolate from 7,8-dihydrofolate
Step 1 of 1: dihydrofolate reductase (EC 1.5.1.3); thymidylate synthase (EC 2.1.1.45). Genes: KFL_000430150 (A0A1Y1HPI3)
  (6S)-5,6,7,8-tetrahydrofolate + NADP(+) = 7,8-dihydrofolate + NADPH + H(+) [RHEA:15009]
  dUMP + (6R)-5,10-methylene-5,6,7,8-tetrahydrofolate = 7,8-dihydrofolate + dTMP [RHEA:12104]

Pathway: tetrahydrofolate biosynthesis (cofactor biosynthesis) in Klebsormidium nitens.
